Protein modification > targeting peptide maturation > endomembrane system > SPC endoplasmic signal peptidase complex > component SPCs1
Lupinus albus, MapMan bin assignment (PLAZA 5.0)

Identifier: 18.11.1.1.2
Parent bin: Protein modification > targeting peptide maturation > endomembrane system > SPC endoplasmic signal peptidase complex

Genes assigned to this bin (3):
- Lalb_Chr07g0187411
- Lalb_Chr12g0206281
- Lalb_Chr22g0358881
